Lipoprotein biosynthesis (N-acyl transfer) in Endobacter medicaginis

Class: Protein modification. Proteins placed by automatic annotation (unreviewed entries).

Member: apolipoprotein N-acyltransferase (EC 2.3.1.269). Genes: lnt (FHR90_002410, A0A839V157)
  N-terminal S-1,2-diacyl-sn-glyceryl-L-cysteinyl-[lipoprotein] + a glycerophospholipid = N-acyl-S-1,2-diacyl-sn-glyceryl-L-cysteinyl-[lipoprotein] + a 2-acyl-sn-glycero-3-phospholipid + H(+) [RHEA:48228]
